Pathway: Lipoic acid metabolism - Baudoinia panamericana
KEGG pathway bcom00785
Organism: Baudoinia panamericana (Eukaryotes > Fungi > Ascomycetes > Dothideomycetes)
Derived from the reference map by orthology, which does not show that the pathway is active here.
Only part of this genome's gene assignments is listed here.
Class: Metabolism > Metabolism of cofactors and vitamins

Pyruvate oxidation, pyruvate => acetyl-CoA (module M00307, complete in this genome)
Step 1: Pyruvate + Thiamin diphosphate => 2-(alpha-Hydroxyethyl)thiamine diphosphate. Pyruvate + Thiamin diphosphate <=> 2-(alpha-Hydroxyethyl)thiamine diphosphate + CO2 (R00014, EC 1.2.4.1). Catalysed by pyruvate dehydrogenase E1 component subunit alpha: BAUCODRAFT_31706; pyruvate dehydrogenase E1 component subunit beta: BAUCODRAFT_76950.
Step 2: 2-(alpha-Hydroxyethyl)thiamine diphosphate + Enzyme N6-(lipoyl)lysine <=> [Dihydrolipoyllysine-residue acetyltransferase] S-acetyldihydrolipoyllysine + Thiamin diphosphate (R03270, EC 1.2.4.1). Catalysed by pyruvate dehydrogenase E1 component subunit alpha: BAUCODRAFT_31706; pyruvate dehydrogenase E1 component subunit beta: BAUCODRAFT_76950.
Step 3: [Dihydrolipoyllysine-residue acetyltransferase] S-acetyldihydrolipoyllysine => Acetyl-CoA + Enzyme N6-(dihydrolipoyl)lysine. Acetyl-CoA + Enzyme N6-(dihydrolipoyl)lysine <=> CoA + [Dihydrolipoyllysine-residue acetyltransferase] S-acetyldihydrolipoyllysine (R02569, EC 2.3.1.12). Catalysed by pyruvate dehydrogenase E2 component (dihydrolipoyllysine-residue acetyltransferase): BAUCODRAFT_33972.
Alternative to steps 1-3: Pyruvate => Acetyl-CoA. Pyruvate + CoA + NAD+ <=> Acetyl-CoA + CO2 + NADH + H+ (R00209, EC 1.2.1.104). Catalysed by pyruvate dehydrogenase E1 component subunit alpha: BAUCODRAFT_31706; pyruvate dehydrogenase E1 component subunit beta: BAUCODRAFT_76950; dihydrolipoyl dehydrogenase: BAUCODRAFT_576792; pyruvate dehydrogenase E2 component (dihydrolipoyllysine-residue acetyltransferase): BAUCODRAFT_33972.
Step 4: Enzyme N6-(dihydrolipoyl)lysine <=> Enzyme N6-(lipoyl)lysine. Enzyme N6-(dihydrolipoyl)lysine + NAD+ <=> Enzyme N6-(lipoyl)lysine + NADH + H+ (R07618, EC 1.8.1.4). Catalysed by dihydrolipoyl dehydrogenase: BAUCODRAFT_576792.

Glycine cleavage system (module M00621, complete in this genome)
Step 1: Glycine + Lipoylprotein <=> [Protein]-S8-aminomethyldihydrolipoyllysine + CO2 (R03425, EC 1.4.4.2). Catalysed by glycine cleavage system P protein (glycine dehydrogenase): BAUCODRAFT_273523.
Step 2: [Protein]-S8-aminomethyldihydrolipoyllysine + Tetrahydrofolate <=> Dihydrolipoylprotein + 5,10-Methylenetetrahydrofolate + Ammonia (R04125, EC 2.1.2.10). Catalysed by glycine cleavage system T protein (aminomethyltransferase): BAUCODRAFT_118996.
Step 3: Dihydrolipoylprotein <=> Lipoylprotein. Dihydrolipoylprotein + NAD+ <=> Lipoylprotein + NADH + H+ (R03815, EC 1.8.1.4). Catalysed by dihydrolipoyl dehydrogenase: BAUCODRAFT_576792.
Step 4: From the substrate of step 2: Glycine + Tetrahydrofolate => Ammonia + 5,10-Methylenetetrahydrofolate. Glycine + Tetrahydrofolate + NAD+ <=> 5,10-Methylenetetrahydrofolate + Ammonia + CO2 + NADH + H+ (R01221, EC 1.4.1.27). Catalysed by glycine cleavage system P protein (glycine dehydrogenase): BAUCODRAFT_273523; dihydrolipoyl dehydrogenase: BAUCODRAFT_576792; glycine cleavage system T protein (aminomethyltransferase): BAUCODRAFT_118996; glycine cleavage system H protein: BAUCODRAFT_120730.

Lipoic acid biosynthesis, eukaryotes, octanoyl-ACP => dihydrolipoyl-H (module M00882, complete in this genome)
Step 1: Octanoyl-[acp] => [Glycine cleavage system H]-N6-octanoyl-L-lysine. Octanoyl-[acp] + Glycine cleavage system H <=> [Glycine cleavage system H]-N6-octanoyl-L-lysine + Acyl-carrier protein (R12428, EC 2.3.1.181). Catalysed by lipoyl(octanoyl) transferase 2: BAUCODRAFT_56026.
Step 2: [Glycine cleavage system H]-N6-octanoyl-L-lysine => Dihydrolipoylprotein. [Glycine cleavage system H]-N6-octanoyl-L-lysine + [Fe-S] cluster scaffold protein carrying a [4Fe-4S]2+ cluster + 2 S-Adenosyl-L-methionine + 2 Reduced [2Fe-2S] ferredoxin + 8 H+ <=> Dihydrolipoylprotein + [Fe-S] cluster scaffold protein + 2 Hydrogen sulfide + 4 Fe2+ + 2 L-Methionine + 2 5'-Deoxyadenosine + 2 Oxidized [2Fe-2S] ferredoxin (R12424, EC 2.8.1.8). Catalysed by lipoyl synthase: BAUCODRAFT_32612.

Further reactions
[Lipoyl-carrier protein E2]-N6-octanoyl-L-lysine => Enzyme N6-(dihydrolipoyl)lysine. [Lipoyl-carrier protein E2]-N6-octanoyl-L-lysine + [Fe-S] cluster scaffold protein carrying a [4Fe-4S]2+ cluster + 2 S-Adenosyl-L-methionine + 2 Reduced [2Fe-2S] ferredoxin + 8 H+ <=> Enzyme N6-(dihydrolipoyl)lysine + [Fe-S] cluster scaffold protein + 2 Hydrogen sulfide + 4 Fe2+ + 2 L-Methionine + 2 5'-Deoxyadenosine + 2 Oxidized [2Fe-2S] ferredoxin (R12423, EC 2.8.1.8). Catalysed by lipoyl synthase: BAUCODRAFT_32612.
Links Enzyme N6-(dihydrolipoyl)lysine + 2-Methylpropanoyl-CoA and [Dihydrolipoyllysine-residue (2-methylpropanoyl)transferase] S-(2-methylpropanoyl)dihydrolipoyllysine. 2-Methylpropanoyl-CoA + Enzyme N6-(dihydrolipoyl)lysine <=> CoA + [Dihydrolipoyllysine-residue (2-methylpropanoyl)transferase] S-(2-methylpropanoyl)dihydrolipoyllysine (R02662, EC 2.3.1.168). Catalysed by 2-oxoisovalerate dehydrogenase E2 component (dihydrolipoyl transacylase): BAUCODRAFT_194318.
Links Enzyme N6-(dihydrolipoyl)lysine + (S)-2-Methylbutanoyl-CoA and [Dihydrolipoyllysine-residue (2-methylpropanoyl)transferase] S-(2-methylbutanoyl)dihydrolipoyllysine. (S)-2-Methylbutanoyl-CoA + Enzyme N6-(dihydrolipoyl)lysine <=> CoA + [Dihydrolipoyllysine-residue (2-methylpropanoyl)transferase] S-(2-methylbutanoyl)dihydrolipoyllysine (R03174, EC 2.3.1.168). Catalysed by 2-oxoisovalerate dehydrogenase E2 component (dihydrolipoyl transacylase): BAUCODRAFT_194318.
Links Enzyme N6-(dihydrolipoyl)lysine + 3-Methylbutanoyl-CoA and [Dihydrolipoyllysine-residue (2-methylpropanoyl)transferase] S-(3-methylbutanoyl)dihydrolipoyllysine. 3-Methylbutanoyl-CoA + Enzyme N6-(dihydrolipoyl)lysine <=> CoA + [Dihydrolipoyllysine-residue (2-methylpropanoyl)transferase] S-(3-methylbutanoyl)dihydrolipoyllysine (R04097, EC 2.3.1.168). Catalysed by 2-oxoisovalerate dehydrogenase E2 component (dihydrolipoyl transacylase): BAUCODRAFT_194318.
2-Oxoglutarate + Thiamin diphosphate => 3-Carboxy-1-hydroxypropyl-ThPP. 2-Oxoglutarate + Thiamin diphosphate <=> 3-Carboxy-1-hydroxypropyl-ThPP + CO2 (R00621, EC 1.2.4.2). Catalysed by 2-oxoglutarate dehydrogenase E1 component: BAUCODRAFT_32342.
3-Carboxy-1-hydroxypropyl-ThPP + Enzyme N6-(lipoyl)lysine <=> [Dihydrolipoyllysine-residue succinyltransferase] S-succinyldihydrolipoyllysine + Thiamin diphosphate (R03316, EC 1.2.4.2). Catalysed by 2-oxoglutarate dehydrogenase E1 component: BAUCODRAFT_32342.
Links Thiamin diphosphate + 3-Methyl-2-oxobutanoic acid and 2-Methyl-1-hydroxypropyl-ThPP. 3-Methyl-2-oxobutanoic acid + Thiamin diphosphate <=> 2-Methyl-1-hydroxypropyl-ThPP + CO2 (R07599, EC 1.2.4.4). Catalysed by 2-oxoisovalerate dehydrogenase E1 component subunit alpha: BAUCODRAFT_343182; 2-oxoisovalerate dehydrogenase E1 component subunit beta: BAUCODRAFT_345439.
Links 2-Methyl-1-hydroxypropyl-ThPP + Enzyme N6-(lipoyl)lysine and Thiamin diphosphate + [Dihydrolipoyllysine-residue (2-methylpropanoyl)transferase] S-(2-methylpropanoyl)dihydrolipoyllysine. 2-Methyl-1-hydroxypropyl-ThPP + Enzyme N6-(lipoyl)lysine <=> [Dihydrolipoyllysine-residue (2-methylpropanoyl)transferase] S-(2-methylpropanoyl)dihydrolipoyllysine + Thiamin diphosphate (R07600, EC 1.2.4.4). Catalysed by 2-oxoisovalerate dehydrogenase E1 component subunit alpha: BAUCODRAFT_343182; 2-oxoisovalerate dehydrogenase E1 component subunit beta: BAUCODRAFT_345439.
Links Thiamin diphosphate + 4-Methyl-2-oxopentanoate and 3-Methyl-1-hydroxybutyl-ThPP. 4-Methyl-2-oxopentanoate + Thiamin diphosphate <=> 3-Methyl-1-hydroxybutyl-ThPP + CO2 (R07601, EC 1.2.4.4). Catalysed by 2-oxoisovalerate dehydrogenase E1 component subunit alpha: BAUCODRAFT_343182; 2-oxoisovalerate dehydrogenase E1 component subunit beta: BAUCODRAFT_345439.
Links 3-Methyl-1-hydroxybutyl-ThPP + Enzyme N6-(lipoyl)lysine and Thiamin diphosphate + [Dihydrolipoyllysine-residue (2-methylpropanoyl)transferase] S-(3-methylbutanoyl)dihydrolipoyllysine. 3-Methyl-1-hydroxybutyl-ThPP + Enzyme N6-(lipoyl)lysine <=> [Dihydrolipoyllysine-residue (2-methylpropanoyl)transferase] S-(3-methylbutanoyl)dihydrolipoyllysine + Thiamin diphosphate (R07602, EC 1.2.4.4). Catalysed by 2-oxoisovalerate dehydrogenase E1 component subunit alpha: BAUCODRAFT_343182; 2-oxoisovalerate dehydrogenase E1 component subunit beta: BAUCODRAFT_345439.
Links Thiamin diphosphate + (S)-3-Methyl-2-oxopentanoic acid and 2-Methyl-1-hydroxybutyl-ThPP. (S)-3-Methyl-2-oxopentanoic acid + Thiamin diphosphate <=> 2-Methyl-1-hydroxybutyl-ThPP + CO2 (R07603, EC 1.2.4.4). Catalysed by 2-oxoisovalerate dehydrogenase E1 component subunit alpha: BAUCODRAFT_343182; 2-oxoisovalerate dehydrogenase E1 component subunit beta: BAUCODRAFT_345439.
Links 2-Methyl-1-hydroxybutyl-ThPP + Enzyme N6-(lipoyl)lysine and Thiamin diphosphate + [Dihydrolipoyllysine-residue (2-methylpropanoyl)transferase] S-(2-methylbutanoyl)dihydrolipoyllysine. 2-Methyl-1-hydroxybutyl-ThPP + Enzyme N6-(lipoyl)lysine <=> [Dihydrolipoyllysine-residue (2-methylpropanoyl)transferase] S-(2-methylbutanoyl)dihydrolipoyllysine + Thiamin diphosphate (R07604, EC 1.2.4.4). Catalysed by 2-oxoisovalerate dehydrogenase E1 component subunit alpha: BAUCODRAFT_343182; 2-oxoisovalerate dehydrogenase E1 component subunit beta: BAUCODRAFT_345439.
[Dihydrolipoyllysine-residue succinyltransferase] S-glutaryldihydrolipoyllysine => Enzyme N6-(dihydrolipoyl)lysine + Glutaryl-CoA. Glutaryl-CoA + Enzyme N6-(dihydrolipoyl)lysine <=> CoA + [Dihydrolipoyllysine-residue succinyltransferase] S-glutaryldihydrolipoyllysine (R02571, EC 2.3.1.61). Catalysed by 2-oxoglutarate dehydrogenase E2 component (dihydrolipoamide succinyltransferase): BAUCODRAFT_30005.
[Dihydrolipoyllysine-residue succinyltransferase] S-succinyldihydrolipoyllysine => Succinyl-CoA + Enzyme N6-(dihydrolipoyl)lysine. Succinyl-CoA + Enzyme N6-(dihydrolipoyl)lysine <=> CoA + [Dihydrolipoyllysine-residue succinyltransferase] S-succinyldihydrolipoyllysine (R02570, EC 2.3.1.61). Catalysed by 2-oxoglutarate dehydrogenase E2 component (dihydrolipoamide succinyltransferase): BAUCODRAFT_30005.
(R)-Lipoate => Lipoyl-AMP. ATP + (R)-Lipoate <=> Diphosphate + Lipoyl-AMP (R07770, EC 6.3.1.20). Catalysed by lipoate---protein ligase: BAUCODRAFT_59017.
Octanoic acid => [Lipoyl-carrier protein E2]-N6-octanoyl-L-lysine. ATP + Octanoic acid + Lipoyl-carrier protein E2 <=> [Lipoyl-carrier protein E2]-N6-octanoyl-L-lysine + AMP + Diphosphate (R12429, EC 6.3.1.20). Catalysed by lipoate---protein ligase: BAUCODRAFT_59017.
(R)-Lipoate => Lipoylprotein. ATP + (R)-Lipoate + Glycine cleavage system H <=> Lipoylprotein + AMP + Diphosphate (R12433, EC 6.3.1.20). Catalysed by lipoate---protein ligase: BAUCODRAFT_59017.
Dihydrolipoate => Dihydrolipoyl-AMP. ATP + Dihydrolipoate <=> Dihydrolipoyl-AMP + Diphosphate (R12434). Catalysed by lipoate---protein ligase: BAUCODRAFT_59017.
(R)-Lipoate => Enzyme N6-(lipoyl)lysine. ATP + (R)-Lipoate + Lipoyl-carrier protein E2 <=> Enzyme N6-(lipoyl)lysine + AMP + Diphosphate (R12449, EC 6.3.1.20). Catalysed by lipoate---protein ligase: BAUCODRAFT_59017.

Modules complete in this genome
Glycine cleavage system (M00621)
Pyruvate oxidation, pyruvate => acetyl-CoA (M00307)
Lipoic acid biosynthesis, eukaryotes, octanoyl-ACP => dihydrolipoyl-H (M00882)
